AGORA2 Prevotella oralis ATCC 33269: Histidine metabolism
Organism: Prevotella oralis ATCC 33269
12 reactions and 9 genes.
Reactions are grouped by the subsystem they have in other AGORA2 strains.

- ATP + 5-Phospho-alpha-D-ribose 1-diphosphate → Diphosphate + 1-(5-Phosphoribosyl)-ATP in the cytoplasm. ATP phosphoribosyltransferase (EC 2.4.2.17), encoded by 873533.3.2139_1.peg.
- Water + 1-(5-Phosphoribosyl)-ATP → proton + Diphosphate + 1-(5-Phosphoribosyl)-AMP in the cytoplasm. phosphoribosyl-ATP pyrophosphatase (EC 3.6.1.31), encoded by 873533.3.2364_5_4.peg.
- Water + 1-(5-Phosphoribosyl)-AMP → 1-(5-Phosphoribosyl)-5-[(5-phosphoribosylamino)methylideneamino]imidazole-4-carboxamide in the cytoplasm. phosphoribosyl-AMP cyclohydrolase (EC 3.5.4.19), encoded by 873533.3.2364_5_4.peg.
- 1-(5-Phosphoribosyl)-5-[(5-phosphoribosylamino)methylideneamino]imidazole-4-carboxamide ⇌ 5-[(5-phospho-1-deoxyribulos-1-ylamino)methylideneamino]-1-(5-phosphoribosyl)imidazole-4-carboxamide in the cytoplasm. 1-(5-phosphoribosyl)-5-[(5-phosphoribosylamino)methylideneamino)imidazole-4-carboxamide isomerase (EC 5.3.1.16), encoded by 873533.3.2362_6.peg.
- L-glutamine + 5-[(5-phospho-1-deoxyribulos-1-ylamino)methylideneamino]-1-(5-phosphoribosyl)imidazole-4-carboxamide → 5-Amino-1-(5-Phospho-D-ribosyl)imidazole-4-carboxamide + D-erythro-1-(Imidazol-4-yl)glycerol 3-phosphate + L-glutamate + proton in the cytoplasm. Imidazole-glycerol-3-phosphate synthase (EC 2.4.2.-), encoded by 873533.3.2361_7.peg.
- D-erythro-1-(Imidazol-4-yl)glycerol 3-phosphate → Water + 3-(Imidazol-4-yl)-2-oxopropyl phosphate in the cytoplasm. imidazoleglycerol-phosphate dehydratase (EC 4.2.1.19), encoded by 873533.3.2141_11_8.peg.
- 2-Oxoglutarate + L-Histidinol phosphate ⇌ L-glutamate + 3-(Imidazol-4-yl)-2-oxopropyl phosphate in the cytoplasm. Histidinol-phosphate aminotransferase (EC 2.6.1.9), encoded by 873533.3.2137_9.peg.
- N-Formimidoyl-L-glutamate + Water + proton → Formamide + L-glutamate in the cytoplasm. formimidoylglutamase (EC 3.5.3.8), encoded by g.3533.peg.2029.
- Water + L-Histidinol phosphate → L-Histidinol + hydrogenphosphate in the cytoplasm. histidinol-phosphatase (EC 3.1.3.15), encoded by 873533.3.2141_11_8.peg.
- Water + L-Histidinol + 2 Nicotinamide adenine dinucleotide → 3 proton + L-histidine + 2 Nicotinamide adenine dinucleotide - reduced in the cytoplasm. histidinol dehydrogenase (EC 1.1.1.23), encoded by 873533.3.2138_15.peg.
- L-Histidinol + Nicotinamide adenine dinucleotide ⇌ proton + L-Histidinal + Nicotinamide adenine dinucleotide - reduced in the cytoplasm. L-histidinol:NAD+ oxidoreductase, encoded by g.3533.peg.1922 or g.3533.peg.1922.
- Water + L-Histidinal + Nicotinamide adenine dinucleotide → 2 proton + L-histidine + Nicotinamide adenine dinucleotide - reduced in the cytoplasm. L-histidinal:NAD+ oxidoreductase, encoded by g.3533.peg.1922 or g.3533.peg.1922.